Growth hormone synthesis, secretion and action - Colobus angolensis palliatus (Angola colobus)
KEGG pathway cang04935
Organism: Colobus angolensis palliatus (Angola colobus) (Eukaryotes > Animals > Mammals > Primates)
Projected from a reference pathway through KEGG orthologs, so not all of it need apply to this organism.
Class: Organismal Systems > Endocrine system

Interactions and regulation (reference wiring, genes placed by orthology):
- Key: -> activation, -| inhibition, => induced expression, =| repressed expression, --- binding, -+- dissociation, ..> indirect effect, -/- lost interaction, ... state change.
- GHRH -> GHRHR
- GHRHR -> 105506399 [GNAS]/105506400 [GNAS]
- 105506399 [GNAS]/105506400 [GNAS] -> ADCY1 group (ADCY1, ADCY2, ADCY3, ADCY4, ADCY5, ADCY6, ADCY7, ADCY8, ADCY9, ADCY10)
- ADCY1 group -> 3',5'-Cyclic AMP
- 3',5'-Cyclic AMP -> PRKACG/PRKACA/PRKACB
- PRKACG/PRKACA/PRKACB -> CREB1 group (CREB1, ATF2, ATF4, CREB3L4, CREB3L2, CREB3L3, CREB3, CREB3L1, CREB5, ATF6B) (phosphorylation)
- PRKACG/PRKACA/PRKACB -> CACNA1S group (CACNA1S, CACNA1C, CACNA1D, CACNA1F) (indirect effect)
- CREB1 group => POU1F1; FOS
- FOS => 105515980 [GH] group (105515980 [GH], 105515982 [GH], 105515983 [GH], 105515984 [GH], 105515997 [GH], 105519388 [GH])
- POU1F1 => 105515980 [GH] group
- SST -> SSTR1/SSTR2/SSTR3
- SSTR1/SSTR2/SSTR3 -> GNAI1/GNAI2/GNAI3
- GNAI1/GNAI2/GNAI3 -| ADCY1 group
- GHRL -> GHSR
- GHSR -> GNAQ/GNA11
- GHSR --- MRAP2
- GNAQ/GNA11 -> PLCB2 group (PLCB2, PLCB1, PLCB3, PLCB4)
- PLCB2 group -> Diacylglycerol; D-myo-Inositol 1,4,5-trisphosphate
- Diacylglycerol -> PRKCA/PRKCB/PRKCG
- D-myo-Inositol 1,4,5-trisphosphate -> ITPR1/ITPR2/ITPR3
- Calcium cation -> PRKCA/PRKCB/PRKCG
- PRKCA/PRKCB/PRKCG -> CACNA1S group
- 105515980 [GH] group -> GHR
- GHR -> JAK2
- JAK2 -> PLCG1/PLCG2; SHC1 group (SHC1, SHC2, SHC3, SHC4); STAT1 group (STAT1, STAT3, STAT5A, 105503146 [STAT5B]); IRS1/IRS2/IRS4; PTK2
- PLCG1/PLCG2 -> Diacylglycerol; D-myo-Inositol 1,4,5-trisphosphate
- SHC1 group -> GRB2
- GRB2 -> SOS1/SOS2
- SOS1/SOS2 -> HRAS group (HRAS, KRAS, NRAS, 105504520 [NRAS])
- HRAS group -> RAF1
- RAF1 -> MAP2K1/MAP2K2 (phosphorylation)
- MAP2K1/MAP2K2 -> MAPK3/MAPK1 (phosphorylation)
- MAPK3/MAPK1 => IGF1; JUNB; SOCS1/SOCS2/SOCS3; IGFALS; FOS; IGFBP3
- IRS1/IRS2/IRS4 -> PIK3R2 group (PIK3R2, PIK3R3, PIK3R1, PIK3CD, PIK3CB, PIK3CA)
- PIK3R2 group -> AKT1/AKT2/AKT3
- AKT1/AKT2/AKT3 -| GSK3B
- AKT1/AKT2/AKT3 -> MTOR (indirect effect)
- MTOR => IGF1; JUNB; SOCS1/SOCS2/SOCS3; IGFALS; FOS; IGFBP3
- GSK3B =| IGF1; JUNB; SOCS1/SOCS2/SOCS3; IGFALS; FOS; IGFBP3
- STAT1 group => IGF1; JUNB; SOCS1/SOCS2/SOCS3; IGFALS; FOS; IGFBP3
- PTK2 -> BCAR1; CRKL/CRK
- CRKL/CRK -> MAP3K1
- MAP3K1 -> MAP2K3/MAP2K4/MAP2K6 (phosphorylation)
- MAP2K3/MAP2K4/MAP2K6 -> MAPK8/MAPK10/MAPK9; MAPK11 group (MAPK11, MAPK12, MAPK14, MAPK13) (phosphorylation)
- BCAR1 -> MAP3K1

Genes:
- PIK3CD (105507333): phosphatidylinositol 4,5-bisphosphate 3-kinase catalytic subunit delta isoform [K00922; EC 2.7.1.153]
- PIK3CB (105523405): phosphatidylinositol 4,5-bisphosphate 3-kinase catalytic subunit beta isoform [K00922; EC 2.7.1.153]
- PIK3CA (105523708): phosphatidylinositol 4,5-bisphosphate 3-kinase catalytic subunit alpha isoform [K00922; EC 2.7.1.153]
- PLCG1 (105502491): 1-phosphatidylinositol 4,5-bisphosphate phosphodiesterase gamma-1 isoform X1 [K01116; EC 3.1.4.11]
- PIK3R2 (105500411): phosphatidylinositol 3-kinase regulatory subunit beta [K02649]
- PIK3R3 (105515019): phosphatidylinositol 3-kinase regulatory subunit gamma isoform X1 [K02649]
- PIK3R1 (105524169): phosphatidylinositol 3-kinase regulatory subunit alpha isoform X1 [K02649]
- PRKCA (105503488): protein kinase C alpha type [K02677; EC 2.7.11.13]
- HRAS (105503192): GTPase HRas isoform X1 [K02833]
- GSK3B (105510739): glycogen synthase kinase-3 beta isoform X1 [K03083; EC 2.7.11.26]
- SOS1 (105507449): son of sevenless homolog 1 [K03099]
- SOS2 (105522392): son of sevenless homolog 2 isoform X1 [K03099]
- SSTR1 (105500575): somatostatin receptor 1 [K04217]
- SSTR2 (105507557): somatostatin receptor 2 [K04218]
- SSTR3 (105527807): somatostatin receptor 3 [K04219]
- GHSR (105510994): growth hormone secretagogue receptor [K04284]
- PRKACG (105516624): cAMP-dependent protein kinase catalytic subunit gamma [K04345; EC 2.7.11.11]
- PRKACA (105519745): cAMP-dependent protein kinase catalytic subunit alpha isoform X1 [K04345; EC 2.7.11.11]
- PRKACB (105521806): cAMP-dependent protein kinase catalytic subunit beta isoform X1 [K04345; EC 2.7.11.11]
- GRB2 (105513930): growth factor receptor-bound protein 2 [K04364]
- RAF1 (105519101): RAF proto-oncogene serine/threonine-protein kinase isoform X1 [K04366; EC 2.7.11.1]
- MAP2K1 (105510526): dual specificity mitogen-activated protein kinase kinase 1 [K04368; EC 2.7.12.2]
- MAP2K2 (105512832): dual specificity mitogen-activated protein kinase kinase 2 [K04369; EC 2.7.12.2]
- MAPK3 (105505634): mitogen-activated protein kinase 3 isoform X1 [K04371; EC 2.7.11.24]
- MAPK1 (105515489): mitogen-activated protein kinase 1 [K04371; EC 2.7.11.24]
- ATF4 (105527761): cyclic AMP-dependent transcription factor ATF-4 isoform X1 [K04374]
- FOS (105517139): proto-oncogene c-Fos isoform X1 [K04379]
- MAP3K1 (105512468): mitogen-activated protein kinase kinase kinase 1 [K04416; EC 2.7.11.25]
- MAP2K4 (105505414): dual specificity mitogen-activated protein kinase kinase 4 isoform X1 [K04430; EC 2.7.12.2]
- MAP2K3 (105526517): dual specificity mitogen-activated protein kinase kinase 3 isoform X1 [K04432; EC 2.7.12.2]
- MAP2K6 (105505905): dual specificity mitogen-activated protein kinase kinase 6 [K04433; EC 2.7.12.2]
- CRKL (105515479): crk-like protein [K04438]
- CRK (105521621): adapter molecule crk isoform X1 [K04438]
- MAPK8 (105517705): mitogen-activated protein kinase 8 [K04440; EC 2.7.11.24]
- MAPK10 (105518701): mitogen-activated protein kinase 10 isoform X1 [K04440; EC 2.7.11.24]
- MAPK9 (105519528): mitogen-activated protein kinase 9 isoform X1 [K04440; EC 2.7.11.24]
- MAPK11 (105511987): mitogen-activated protein kinase 11 [K04441; EC 2.7.11.24]
- MAPK12 (105512012): mitogen-activated protein kinase 12 [K04441; EC 2.7.11.24]
- MAPK14 (105514175): mitogen-activated protein kinase 14 isoform X1 [K04441; EC 2.7.11.24]
- MAPK13 (105514260): mitogen-activated protein kinase 13 [K04441; EC 2.7.11.24]
- JAK2 (105508462): tyrosine-protein kinase JAK2 isoform X1 [K04447; EC 2.7.10.2]
- ATF2 (105513158): cyclic AMP-dependent transcription factor ATF-2 isoform X1 [K04450]
- AKT1 (105518411): RAC-alpha serine/threonine-protein kinase isoform X1 [K04456; EC 2.7.11.1]
- AKT2 (105519178): RAC-beta serine/threonine-protein kinase [K04456; EC 2.7.11.1]
- AKT3 (105521497): RAC-gamma serine/threonine-protein kinase isoform X1 [K04456; EC 2.7.11.1]
- CREBBP (105517600): CREB-binding protein [K04498; EC 2.3.1.48]
- EP300 (105527738): LOW QUALITY PROTEIN: histone acetyltransferase p300 [K04498; EC 2.3.1.48]
- GHRHR (105521080): growth hormone releasing hormone receptor [K04584]
- GNAI1 (105501681): guanine nucleotide-binding protein G(i) subunit alpha-1 [K04630]
- GNAI2 (105509681): guanine nucleotide-binding protein G(i) subunit alpha-2 isoform X1 [K04630]
- GNAI3 (105516095): guanine nucleotide-binding protein G(k) subunit alpha [K04630]
- 105506399: neuroendocrine secretory protein 55 [K04632]
- 105506400: guanine nucleotide-binding protein G(s) subunit alpha isoform X1 [K04632]
- GNAQ (105520744): guanine nucleotide-binding protein G(q) subunit alpha [K04634]
- GNA11 (105527658): guanine nucleotide-binding protein subunit alpha-11 [K04635]
- STAT3 (105503009): signal transducer and activator of transcription 3 [K04692]
- SOCS1 (105525706): suppressor of cytokine signaling 1 [K04694]
- SOCS2 (105505887): suppressor of cytokine signaling 2 [K04695]
- SOCS3 (105521309): suppressor of cytokine signaling 3 [K04696]
- CACNA1C (105503912): voltage-dependent L-type calcium channel subunit alpha-1C isoform X1 [K04850]
- CACNA1D (105515441): voltage-dependent L-type calcium channel subunit alpha-1D isoform X1 [K04851]
- CACNA1F (105514987): voltage-dependent L-type calcium channel subunit alpha-1F isoform X1 [K04853]
- CACNA1S (105504320): voltage-dependent L-type calcium channel subunit alpha-1S [K04857]
- ITPR1 (105508383): inositol 1,4,5-trisphosphate receptor type 1 [K04958]
- ITPR2 (105515211): inositol 1,4,5-trisphosphate receptor type 2 [K04959]
- ITPR3 (105514217): inositol 1,4,5-trisphosphate receptor type 3 [K04960]
- GHR (105520629): growth hormone receptor isoform X1 [K05080]
- SST (105525822): somatostatin [K05237]
- GHRL (105519080): ghrelin [K05254]
- GHRH (105502521): growth hormone-releasing hormone [K05260]
- 105515980: somatotropin isoform X1 [K05438]
- 105515982: somatotropin-like isoform X1 [K05438]
- 105515983: somatotropin-like [K05438]
- 105515984: somatotropin-like isoform X1 [K05438]
- 105515997: LOW QUALITY PROTEIN: somatotropin-like [K05438]
- 105519388: somatotropin-like [K05438]
- IGF1 (105506748): insulin-like growth factor I isoform X1 [K05459]
- PTK2 (105509031): focal adhesion kinase 1 [K05725; EC 2.7.10.2]
- BCAR1 (105514570): breast cancer anti-estrogen resistance 1 [K05726]
- PLCB2 (105505028): 1-phosphatidylinositol 4,5-bisphosphate phosphodiesterase beta-2 [K05858; EC 3.1.4.11]
- PLCB1 (105510999): 1-phosphatidylinositol 4,5-bisphosphate phosphodiesterase beta-1 [K05858; EC 3.1.4.11]
- PLCB3 (105512214): 1-phosphatidylinositol 4,5-bisphosphate phosphodiesterase beta-3 [K05858; EC 3.1.4.11]
- PLCB4 (105516588): 1-phosphatidylinositol 4,5-bisphosphate phosphodiesterase beta-4 isoform X1 [K05858; EC 3.1.4.11]
- PLCG2 (105511970): 1-phosphatidylinositol 4,5-bisphosphate phosphodiesterase gamma-2 [K05859; EC 3.1.4.11]
- CREB1 (105517357): cyclic AMP-responsive element-binding protein 1 isoform X1 [K05870]
- SHC1 (105502016): SHC-transforming protein 1 isoform X1 [K06279]
- IRS2 (105505962): insulin receptor substrate 2 [K07187]
- MTOR (105507357): serine/threonine-protein kinase mTOR [K07203; EC 2.7.11.1]
- KRAS (105515217): GTPase KRas isoform X1 [K07827]
- 105504520: GTPase NRas [K07828]
- NRAS (105505387): GTPase NRas [K07828]
- ADCY1 (105515072): adenylate cyclase type 1 [K08041; EC 4.6.1.1]
- ADCY2 (105510962): adenylate cyclase type 2 [K08042; EC 4.6.1.1]
- ADCY3 (105518129): adenylate cyclase type 3 [K08043; EC 4.6.1.1]
- ADCY4 (105503715): adenylate cyclase type 4 [K08044; EC 4.6.1.1]
- ADCY5 (105517990): adenylate cyclase type 5 isoform X1 [K08045; EC 4.6.1.1]
- ADCY6 (105507648): adenylate cyclase type 6 isoform X1 [K08046; EC 4.6.1.1]
- ADCY7 (105514953): adenylate cyclase type 7 isoform X1 [K08047; EC 4.6.1.1]
- ADCY8 (105509064): adenylate cyclase type 8 isoform X1 [K08048; EC 4.6.1.1]
- ADCY9 (105525627): adenylate cyclase type 9 [K08049; EC 4.6.1.1]
- JUNB (105520797): transcription factor jun-B [K09028]
- CREB5 (105509398): cyclic AMP-responsive element-binding protein 5 isoform X1 [K09047]
- CREB3L4 (105501991): cyclic AMP-responsive element-binding protein 3-like protein 4 isoform X1 [K09048]
- CREB3L2 (105511389): cyclic AMP-responsive element-binding protein 3-like protein 2 [K09048]
- CREB3L3 (105512935): cyclic AMP-responsive element-binding protein 3-like protein 3 [K09048]
- CREB3 (105517772): cyclic AMP-responsive element-binding protein 3 [K09048]
- CREB3L1 (105527110): cyclic AMP-responsive element-binding protein 3-like protein 1 [K09048]
- ATF6B (105513814): cyclic AMP-dependent transcription factor ATF-6 beta [K09049]
- POU1F1 (105501591): POU domain transcription factor, class 1 [K09363]
- IGFBP3 (105515089): insulin-like growth factor-binding protein 3 [K10138]
- STAT1 (105507777): signal transducer and activator of transcription 1-alpha/beta isoform X1 [K11220]
- STAT5A (105503010): signal transducer and activator of transcription 5A [K11223]
- 105503146: signal transducer and activator of transcription 5B [K11224]
- ADCY10 (105505542): adenylate cyclase type 10 isoform X1 [K11265; EC 4.6.1.1]
- IRS1 (105518803): insulin receptor substrate 1 [K16172]
- IGFALS (105522863): insulin-like growth factor-binding protein complex acid labile subunit [K17256]
- IRS4 (105518616): insulin receptor substrate 4 [K17446]
- SHC2 (105527663): SHC-transforming protein 2 [K17447]
- SHC3 (105516026): SHC-transforming protein 3 [K17448]
- SHC4 (105502189): SHC-transforming protein 4 [K17449]
- PRKCB (105523456): protein kinase C beta type [K19662; EC 2.7.11.13]
- PRKCG (105524211): protein kinase C gamma type isoform X1 [K19663; EC 2.7.11.13]
- MRAP2 (105519936): melanocortin-2 receptor accessory protein 2 [K25968]
